Fluorobenzoate degradation - Winogradskyella sp. PG-2
KEGG pathway win00364
Organism: Winogradskyella sp. PG-2 (Prokaryotes > Bacteria > Bacteroidota > Winogradskyella)
Genes are placed on KEGG's reference pathway by orthology. The organism may not use every step.
Class: Metabolism > Xenobiotics biodegradation and metabolism

## Reactions
- 5-Fluoromuconolactone => 2-Maleylacetate. 5-Fluoromuconolactone + H2O <=> 2-Maleylacetate + Hydrofluoric acid (R08120, EC 3.1.1.45). Catalysed by carboxymethylenebutenolidase: WPG_0560.
- 4-Fluoromuconolactone => 2-Maleylacetate. 4-Fluoromuconolactone + H2O <=> 2-Maleylacetate + Hydrofluoric acid (R08121, EC 3.1.1.45). Catalysed by carboxymethylenebutenolidase: WPG_0560.
